EMBL GEMs Legionella lansingensis DSM 19556 ATCC 49751: Folate Metabolism
Organism: Legionella lansingensis DSM 19556 ATCC 49751
8 reactions and 6 genes.
The model file names no subsystems; reactions are grouped by the subsystem or pathway that their identifiers have in BiGG, VMH, KEGG or MetaCyc, so a group may be only a fragment of its pathway.

1. Dihydrofolate reductase (DHFOR2)
   7,8-Dihydrofolate + Nicotinamide adenine dinucleotide phosphate ⇌ Nicotinamide adenine dinucleotide phosphate - reduced + Folate  (cytosol)
   Genes: WP_028372264.1

2. Glycolaldehyde dehydrogenase (GCALDD), EC 1.2.1.21
   Glycolaldehyde + H2O + Nicotinamide adenine dinucleotide → Glycolate + 2 H+ + Nicotinamide adenine dinucleotide - reduced  (cytosol)

3. 2-amino-4-hydroxy-6-hydroxymethyldihydropteridine diphosphokinase (HPPK)
   ATP + 2 Amino 4 hydroxy 6 hydroxymethyl 7 8 dihydropteridine → AMP + H+ + 2 Amino 4 hydroxy 6 hydroxymethyl 7 8 dihydropteridine diphosphate  (cytosol)
   Genes: WP_028372942.1

4. Dihydropteroate synthase (FOLD3), EC 2.5.1.15
   4-Aminobenzoate + 2 Amino 4 hydroxy 6 hydroxymethyl 7 8 dihydropteridine diphosphate → Dihydropteroate + Diphosphate  (cytosol)
   Genes: WP_028373255.1

5. Methylenetetrahydrofolate dehydrogenase (NADP) (MTHFD), EC 1.5.1.5
   5,10-Methylenetetrahydrofolate + Nicotinamide adenine dinucleotide phosphate ⇌ 5,10-Methenyltetrahydrofolate + Nicotinamide adenine dinucleotide phosphate - reduced  (cytosol)
   Genes: WP_028373503.1

6. Methenyltetrahydrofolate cyclohydrolase (MTHFC), EC 3.5.4.9
   H2O + 5,10-Methenyltetrahydrofolate ⇌ 10-Formyltetrahydrofolate + H+  (cytosol)
   Genes: WP_028373503.1

7. Tetrahydrofolate aminomethyltransferase (THFAT), EC 2.1.2.10
   H2O + 5,10-Methenyltetrahydrofolate → 5-Formyltetrahydrofolate + H+  (cytosol)
   Genes: WP_028373883.1

8. Aminomethyltransferase (FOMETRi), EC 2.1.2.10
   5-Formyltetrahydrofolate + H+ → H2O + 5,10-Methenyltetrahydrofolate  (cytosol)
   Genes: WP_028373760.1

Genes: WP_028372264.1, WP_028373255.1, WP_028373760.1, WP_028372942.1, WP_028373503.1, WP_028373883.1